Organism: Ignavigranum ruoffiae. Proteins placed by automatic annotation (unreviewed entries).

Sub-pathway: UDP-N-acetyl-alpha-D-glucosamine from N-acetyl-alpha-D-glucosamine 1-phosphate
Step 1 of 1: UDP-N-acetylglucosamine diphosphorylase (EC 2.7.7.23); glucosamine-1-phosphate N-acetyltransferase (EC 2.3.1.157). Genes: glmU (SAMN04488558_105159, A0A1H9DJD6)
  N-acetyl-alpha-D-glucosamine 1-phosphate + UTP + H(+) = UDP-N-acetyl-alpha-D-glucosamine + diphosphate [RHEA:13509]
  alpha-D-glucosamine 1-phosphate + acetyl-CoA = N-acetyl-alpha-D-glucosamine 1-phosphate + CoA + H(+) [RHEA:13725]

Pathway: UDP-N-acetyl-alpha-D-glucosamine biosynthesis (nucleotide-sugar biosynthesis) in Ignavigranum ruoffiae.
